L-cysteine biosynthesis in Rhizobium altiplani

Class: Amino-acid biosynthesis. Proteins placed by automatic annotation (unreviewed entries).

Sub-pathway: L-cysteine from L-serine
Step 1 of 2: serine O-acetyltransferase (EC 2.3.1.30). Genes: AS026_30330 (A0A109K0L2), AS026_35960 (A0A125Q903)
  L-serine + acetyl-CoA = O-acetyl-L-serine + CoA [RHEA:24560]
